DTTP biosynthesis in Hoeflea phototrophica DFL-43

Class: Pyrimidine metabolism. Proteins placed by automatic annotation (unreviewed entries).

Member: thymidylate synthase (EC 2.1.1.45). Genes: thyA (HPDFL43_04485, A9D3I7)
  dUMP + (6R)-5,10-methylene-5,6,7,8-tetrahydrofolate = 7,8-dihydrofolate + dTMP [RHEA:12104]
